Ubiquinone biosynthesis in Aspergillus taichungensis

Class: Cofactor biosynthesis. Proteins placed by automatic annotation (unreviewed entries).

Member: 2-methoxy-6-polyprenyl-1,4-benzoquinol methylase (EC 2.1.1.201). Genes: COQ5 (BDW42DRAFT_183301, A0A2J5I5A4)
  a 2-methoxy-6-(all-trans-polyprenyl)benzene-1,4-diol + S-adenosyl-L-methionine = a 5-methoxy-2-methyl-3-(all-trans-polyprenyl)benzene-1,4-diol + S-adenosyl-L-homocysteine + H(+) [RHEA:28286]
Member: 3-demethylubiquinol 3-O-methyltransferase (EC 2.1.1.64); polyprenyldihydroxybenzoate methyltransferase (EC 2.1.1.114). Genes: COQ3 (BDW42DRAFT_161122, A0A2J5I5T8)
  a 3-demethylubiquinol + S-adenosyl-L-methionine = a ubiquinol + S-adenosyl-L-homocysteine + H(+) [RHEA:44380]
  a 3-demethylubiquinone + S-adenosyl-L-methionine = a ubiquinone + S-adenosyl-L-homocysteine [RHEA:81215]
  a 3,4-dihydroxy-5-(all-trans-polyprenyl)benzoate + S-adenosyl-L-methionine = a 4-hydroxy-3-methoxy-5-(all-trans-polyprenyl)benzoate + S-adenosyl-L-homocysteine + H(+) [RHEA:44452]
Member: 4-hydroxybenzoate polyprenyltransferase (EC 2.5.1.39). Genes: BDW42DRAFT_34811 (A0A2J5HFH2)
  an all-trans-polyprenyl diphosphate + 4-hydroxybenzoate = a 4-hydroxy-3-(all-trans-polyprenyl)benzoate + diphosphate [RHEA:44504]
Member: 3-demethoxyubiquinol 3-hydroxylase (EC 1.14.99.60). Genes: COQ7 (BDW42DRAFT_174760, A0A2J5HMU1)
  a 5-methoxy-2-methyl-3-(all-trans-polyprenyl)benzene-1,4-diol + AH2 + O2 = a 3-demethylubiquinol + A + H2O [RHEA:50908]
Member: 4-hydroxy-3-methoxy-5-polyprenylbenzoate decarboxylase (EC 4.1.1.130). Genes: COQ4 (BDW42DRAFT_186148, A0A2J5HSG7)
  a 4-hydroxy-3-methoxy-5-(all-trans-polyprenyl)benzoate + H(+) = a 2-methoxy-6-(all-trans-polyprenyl)phenol + CO2 [RHEA:81179]
Member: 4-hydroxy-3-polyprenylbenzoate 5-hydroxylase (EC 1.14.15.45); 2-methoxy-6-polyprenylphenol 4-hydroxylase (EC 1.14.15.46). Genes: COQ6 (BDW42DRAFT_171291, A0A2J5HSP8)
  a 4-hydroxy-3-(all-trans-polyprenyl)benzoate + 2 reduced [2Fe-2S]-[ferredoxin] + O2 + 2 H(+) = a 3,4-dihydroxy-5-(all-trans-polyprenyl)benzoate + 2 oxidized [2Fe-2S]-[ferredoxin] + H2O [RHEA:81195]
  a 2-methoxy-6-(all-trans-polyprenyl)phenol + 2 reduced [2Fe-2S]-[ferredoxin] + O2 + 2 H(+) = a 2-methoxy-6-(all-trans-polyprenyl)benzene-1,4-diol + 2 oxidized [2Fe-2S]-[ferredoxin] + H2O [RHEA:81183]
Other members. Genes: BDW42DRAFT_165018 (A0A2J5I0D1)
